Organism: Romboutsia maritimum. Proteins placed by automatic annotation (unreviewed entries).

Sub-pathway: XMP from xanthine
Step 1 of 1: xanthine phosphoribosyltransferase (EC 2.4.2.22). Genes: xpt (CHF27_002300, A0A371IVJ8)
  XMP + diphosphate = xanthine + 5-phospho-alpha-D-ribose 1-diphosphate [RHEA:10800]

Pathway: XMP biosynthesis via salvage pathway (purine metabolism) in Romboutsia maritimum.
